Organism: Arthrobacter crystallopoietes BAB-32. Proteins placed by automatic annotation (unreviewed entries).

Member: molybdopterin molybdotransferase (EC 2.10.1.1). Genes: D477_007579 (N1V9A4)
  adenylyl-molybdopterin + molybdate = Mo-molybdopterin + AMP + H(+) [RHEA:35047]
Member: GTP 3',8-cyclase (EC 4.1.99.22). Genes: moaA (D477_005921, N1VA49)
  GTP + AH2 + S-adenosyl-L-methionine = (8S)-3',8-cyclo-7,8-dihydroguanosine 5'-triphosphate + 5'-deoxyadenosine + L-methionine + A + H(+) [RHEA:49576]
Member: cyclic pyranopterin monophosphate synthase (EC 4.6.1.17). Genes: moaC (D477_005886, N1VA44)
  (8S)-3',8-cyclo-7,8-dihydroguanosine 5'-triphosphate = cyclic pyranopterin phosphate + diphosphate [RHEA:49580]

Pathway: molybdopterin biosynthesis (cofactor biosynthesis) in Arthrobacter crystallopoietes BAB-32.
